Nitrogen metabolism in Streptomyces griseus subsp griseus NBRC 13350
Subsystem of EMBL GEMs Streptomyces griseus subsp griseus NBRC 13350, a genome-scale metabolic model of Streptomyces griseus subsp griseus NBRC 13350. It holds 11 reactions and 9 genes.
The model file names no subsystems; reactions are grouped by the subsystem or pathway that their identifiers have in BiGG, VMH, KEGG or MetaCyc, so a group may be only a fragment of its pathway.

1. Agmatine deaminase, EC 3.5.3.12
   Agmatine + H2O -> H+ + Ammonium + N-Carbamoylputrescine  (cytosol)
   Genes: WP_012378299.1

2. N-carbamoylputrescine amidohydrolase
   2 H+ + 2 H2O + N-Carbamoylputrescine -> Bicarbonate + Ammonium + Putrescine  (cytosol)
   Genes: WP_012378401.1

3. Allantoinase, EC 3.5.2.5
   Allantoin + H2O -> Allantoate + H+  (cytosol)
   Genes: WP_012377973.1 or WP_012378434.1

4. GLYCL 2, EC 2.1.2.10
   CO2 + 5,10-Methylenetetrahydrofolate + NADH + Ammonium -> Glycine + NAD+ + 5,6,7,8-Tetrahydrofolate  (cytosol)
   Genes: WP_012378945.1

5. Carboxylic acid dissociation
   CO2 + H2O <-> Carbonic acid  (cytosol)
   Genes: WP_012382051.1 or WP_042497597.1

6. Nitrate reductase (Ubiquinol-8)
   Ubiquinol-8 [cytosol] + Nitrate [periplasm] -> Ubiquinone-8 [cytosol] + H2O [periplasm] + Nitrite [periplasm]

7. Nitrite Reductase (Ubiquinole-8, periplasm)
   3 Ubiquinol-8 [cytosol] + 2 H+ [periplasm] + Nitrite [periplasm] -> 3 Ubiquinone-8 [cytosol] + 2 H2O [periplasm] + Ammonium [periplasm]

8. Nitric oxide dioxygenase, EC 1.14.12.17
   NADH + 2 Nitric oxide + 2 O2 -> H+ + NAD+ + 2 Nitrate  (cytosol)
   Genes: WP_012379091.1

9. Ferredoxin-nitrate reductase, EC 1.7.7.2
   2 H+ + Nitrate + 2 Reduced ferredoxin -> H2O + Nitrite + 2 Oxidized ferredoxin  (cytosol)
   Genes: WP_012381807.1

10. Nitric oxide dioxygenase, EC 1.14.12.17
   NADPH + 2 Nitric oxide + 2 O2 -> H+ + NADP+ + 2 Nitrate  (cytosol)
   Genes: WP_012379091.1

11. Ureidoglycolate hydrolase, EC 3.5.3.19
   2 H+ + H2O + (-)-Ureidoglycolate -> CO2 + Glyoxylate + 2 Ammonium  (cytosol)